# Protein homeostasis > ubiquitin-proteasome system > N-degron pathways > Pro/N-degron pathway > GID ubiquitination complex > component GID5

Organism: Oryza alta
Source: MapMan bin assignment (PLAZA 5.0)

Genes assigned to this bin (3):
- GWHGAZTO012855
- GWHGAZTO012856
- GWHGAZTO064894

Identifier: 19.2.1.3.1.5
Parent bin: Protein homeostasis > ubiquitin-proteasome system > N-degron pathways > Pro/N-degron pathway > GID ubiquitination complex
